RNA processing > pre-mRNA splicing > spliceosome-associated non-snRNP MOS4-associated complex (MAC) > associated components
Selaginella moellendorffii, MapMan bin assignment (PLAZA 5.0)

Identifier: 16.2.5.2
Parent bin: RNA processing > pre-mRNA splicing > spliceosome-associated non-snRNP MOS4-associated complex (MAC)
Child terms with annotated genes: RNA processing > pre-mRNA splicing > spliceosome-associated non-snRNP MOS4-associated complex (MAC) > associated components > component MAC5 (2); RNA processing > pre-mRNA splicing > spliceosome-associated non-snRNP MOS4-associated complex (MAC) > associated components > component Bud13 (2); RNA processing > pre-mRNA splicing > spliceosome-associated non-snRNP MOS4-associated complex (MAC) > associated components > component Prp17 (1); RNA processing > pre-mRNA splicing > spliceosome-associated non-snRNP MOS4-associated complex (MAC) > associated components > component SKIP/MAC6 (2); RNA processing > pre-mRNA splicing > spliceosome-associated non-snRNP MOS4-associated complex (MAC) > associated components > component MAC7 (1); RNA processing > pre-mRNA splicing > spliceosome-associated non-snRNP MOS4-associated complex (MAC) > associated components > component ISY1/MAC8 (2); RNA processing > pre-mRNA splicing > spliceosome-associated non-snRNP MOS4-associated complex (MAC) > associated components > component SYF1/MAC9 (1); RNA processing > pre-mRNA splicing > spliceosome-associated non-snRNP MOS4-associated complex (MAC) > associated components > component CRN/MAC10 (1); RNA processing > pre-mRNA splicing > spliceosome-associated non-snRNP MOS4-associated complex (MAC) > associated components > component SYF2 (1); RNA processing > pre-mRNA splicing > spliceosome-associated non-snRNP MOS4-associated complex (MAC) > associated components > component MOS2 (1); RNA processing > pre-mRNA splicing > spliceosome-associated non-snRNP MOS4-associated complex (MAC) > associated components > component Bud31 (2)

RNA processing > pre-mRNA splicing > spliceosome-associated non-snRNP MOS4-associated complex (MAC) > associated components > component MAC5 (2):
SMO001G0006, SMO239G0105

RNA processing > pre-mRNA splicing > spliceosome-associated non-snRNP MOS4-associated complex (MAC) > associated components > component Bud13 (2):
- SMO118G0163
- SMO144G0180

RNA processing > pre-mRNA splicing > spliceosome-associated non-snRNP MOS4-associated complex (MAC) > associated components > component Prp17 (1):
SMO361G0390

RNA processing > pre-mRNA splicing > spliceosome-associated non-snRNP MOS4-associated complex (MAC) > associated components > component SKIP/MAC6 (2):
- SMO271G0070
- SMO358G0498

RNA processing > pre-mRNA splicing > spliceosome-associated non-snRNP MOS4-associated complex (MAC) > associated components > component MAC7 (1):
SMO230G0016

RNA processing > pre-mRNA splicing > spliceosome-associated non-snRNP MOS4-associated complex (MAC) > associated components > component ISY1/MAC8 (2):
- SMO134G0084
- SMO274G0029

RNA processing > pre-mRNA splicing > spliceosome-associated non-snRNP MOS4-associated complex (MAC) > associated components > component SYF1/MAC9 (1):
- SMO358G0499

RNA processing > pre-mRNA splicing > spliceosome-associated non-snRNP MOS4-associated complex (MAC) > associated components > component CRN/MAC10 (1):
SMO144G0002

RNA processing > pre-mRNA splicing > spliceosome-associated non-snRNP MOS4-associated complex (MAC) > associated components > component SYF2 (1):
- SMO143G0164

RNA processing > pre-mRNA splicing > spliceosome-associated non-snRNP MOS4-associated complex (MAC) > associated components > component MOS2 (1):
- SMO347G0031

RNA processing > pre-mRNA splicing > spliceosome-associated non-snRNP MOS4-associated complex (MAC) > associated components > component Bud31 (2):
SMO356G0371, SMO358G0120
